MapMan bin: Cell wall organisation > sporopollenin > exine wall formation > exine patterning factor (NEF1)
Species: Tripterygium wilfordii
Database: MapMan bin assignment (PLAZA 5.0)
Identifier: 21.8.3.2
Parent bin: Cell wall organisation > sporopollenin > exine wall formation

Genes assigned to this bin (2):
- TWI18G1022
- TWI36G1286
